# Hyperornithinemia with Gyrate Atrophy (HOGA) (SMP0120570, PW121826)

Organism: Mus musculus
Category: Metabolite Pathway / Disease
Propagated by homology from SMP0000505

## Description
Hyperornithinemia with gyrate atrophy (HOGA), also known as gyrate atrophy of the choroid and retina, OAT deficiency, ornithine aminotransferase deficiency, ornithine keto acid aminotransferase deficiency) is an autosomal recessive disorder of ornithine metabolism caused by a defective ornithine aminotransferase (OAT). OAT catalyzes the conversion of ornithine into proline which is a conditionally essential amino acid. This disease is characterized by a very large accumulation of ornithine in the blood, urine, spinal fluid, and aqueous humour. Symptoms of the disease include early cataract formation, progressive chorioretinal degeneration, and type II muscle fiber atrophy. Some cases of HOGA are vitamin B6-responsive.

## Proteins
Nitric oxide synthase, brain (Nos1, Q9Z0J4); Aspartate aminotransferase, cytoplasmic (Got1, P05201); D-amino-acid oxidase (Dao, P18894); Argininosuccinate lyase (Asl, Q91YI0); Pyrroline-5-carboxylate reductase 2 (Pycr2, Q922Q4); Ornithine aminotransferase, mitochondrial (Oat, P29758); Arginase-1 (Arg1, Q61176); Bifunctional glutamate/proline--tRNA ligase (Eprs1, Q8CGC7); Creatine kinase B-type (Ckb, Q04447); Probable arginine--tRNA ligase, mitochondrial (Rars2, Q3U186); Prolyl 4-hydroxylase subunit alpha-3 (P4ha3, Q6W3F0); Argininosuccinate synthase (Ass1, P16460); Proline dehydrogenase 1, mitochondrial (Prodh, Q9WU79); CAD protein (Cad, B2RQC6); Delta-1-pyrroline-5-carboxylate dehydrogenase, mitochondrial (Aldh4a1, Q8CHT0); Guanidinoacetate N-methyltransferase (Gamt, O35969); Glycine amidinotransferase, mitochondrial (Gatm, Q9D964); Glutamate dehydrogenase 1, mitochondrial (Glud1, P26443); Mitochondrial uncoupling protein 3 (Ucp3, P56501); Ornithine carbamoyltransferase, mitochondrial (Otc, P11725)

## Metabolites
1-Pyrroline-2-carboxylic acid; 1-Pyrroline-4-hydroxy-2-carboxylate; 1-Pyrroline-5-carboxylic acid; 4-Hydroxy-2-oxoglutaric acid; 4-Hydroxy-L-glutamic acid; 4-Hydroxyproline; Adenosine diphosphate; Adenosine monophosphate; Adenosine triphosphate; Ammonia; Argininosuccinic acid; Carbamoyl phosphate; Carbon dioxide; Citrulline; Creatine; D-Proline; Fumaric acid; Glycine; Guanidoacetic acid; Hydrogen Ion; Hydrogen peroxide; L-4-Hydroxyglutamate semialdehyde; L-Arginine; L-Aspartic acid; L-Glutamic acid; L-Glutamic γ-semialdehyde; L-Proline; N(omega)-Hydroxyarginine; NAD; NADH; NADP; NADPH; Nitric oxide; Ornithine; Oxalacetic acid; Oxoglutaric acid; Oxygen; Phosphate; Phosphocreatine; Phosphoric acid; Pyrophosphate; Pyrroline hydroxycarboxylic acid; S-Adenosylhomocysteine; S-Adenosylmethionine; Succinic acid; Urea; Water

## Steps
1. Carbon dioxide + 2 Adenosine triphosphate + Ammonia + Water => Carbamoyl phosphate + Phosphoric acid + 2 Adenosine diphosphate; enzyme: CAD protein (Cad); EC 6.3.4.16; in Mitochondrion
2. Carbamoyl phosphate + Ornithine => Citrulline + Phosphate; enzyme: Ornithine carbamoyltransferase, mitochondrial (Otc); EC 2.1.3.3; in Mitochondrial Matrix
3. Transport: 0 Citrulline [Mitochondrial Matrix] + Ornithine [Cytoplasm] => 0 Citrulline [Cytoplasm] + Ornithine [Mitochondrial Matrix]; transporter: Mitochondrial uncoupling protein 3 (Ucp3)
4. L-Aspartic acid + Citrulline + Adenosine triphosphate => Adenosine monophosphate + Argininosuccinic acid + Pyrophosphate; enzyme: Argininosuccinate synthase (Ass1); EC 6.3.4.5; in Cytoplasm
5. 2 Argininosuccinic acid => Fumaric acid + L-Arginine; enzyme: Argininosuccinate lyase (Asl); EC 4.3.2.1; in Cytoplasm
6. L-Arginine + tRNA(Arg) + Adenosine triphosphate => Adenosine monophosphate + Pyrophosphate + L-Arginyl-tRNA(Arg); enzyme: Probable arginine--tRNA ligase, mitochondrial (Rars2); EC 6.1.1.19; in Mitochondrial Matrix
7. Glycine + L-Arginine <=> Guanidoacetic acid + Ornithine; enzyme: Glycine amidinotransferase, mitochondrial (Gatm); EC 2.1.4.1; in Mitochondrial Matrix
8. Guanidoacetic acid + S-Adenosylmethionine => Creatine + S-Adenosylhomocysteine; enzyme: Guanidinoacetate N-methyltransferase (Gamt); EC 2.1.1.2; in Cytoplasm
9. Creatine + Adenosine triphosphate => Phosphocreatine + Adenosine diphosphate; enzyme: Creatine kinase B-type (Ckb); EC 2.7.3.2; in Cytoplasm
10. L-Arginine + Water => Ornithine + Urea; enzyme: Arginase-1 (Arg1); EC 3.5.3.1; in Cytoplasm
11. 4 Oxygen + 2 L-Arginine + 3 NADPH => 2 Nitric oxide + 3 NADP + 2 N(omega)-Hydroxyarginine + 4 Water; enzyme: Nitric-oxide synthase, brain (Nos1); EC 1.14.13.39; in Cell Membrane
12. Oxoglutaric acid + Ornithine <=> L-Glutamic γ-semialdehyde + L-Glutamic acid; enzyme: Ornithine aminotransferase, mitochondrial (Oat); EC 2.6.1.13; in Mitochondrial Matrix
13. L-Glutamic γ-semialdehyde + Water + NAD => L-Glutamic acid + NADH + Hydrogen Ion; enzyme: Delta-1-pyrroline-5-carboxylate dehydrogenase, mitochondrial (Aldh4a1); EC 1.2.1.88; in Mitochondrial Matrix
14. Water + L-Glutamic acid + NAD => Ammonia + Oxoglutaric acid + NADH; enzyme: Glutamate dehydrogenase 1, mitochondrial (Glud1); EC 1.4.1.3; in Mitochondrial Matrix
15. L-Glutamic γ-semialdehyde <=> 1-Pyrroline-5-carboxylic acid; spontaneous; in Mitochondrial Matrix
16. 1-Pyrroline-5-carboxylic acid <=> L-Proline; enzyme: Proline dehydrogenase 1, mitochondrial (Prodh); EC 1.5.5.2; in Mitochondrial Matrix
17. L-Proline + NAD => 1-Pyrroline-5-carboxylic acid + NADH; enzyme: Pyrroline-5-carboxylate reductase 2 (Pycr2); EC 1.5.1.2; in Cytoplasm
18. 2 Water + 1-Pyrroline-5-carboxylic acid + NAD <=> L-Glutamic acid + NADH; enzyme: Delta-1-pyrroline-5-carboxylate dehydrogenase, mitochondrial (Aldh4a1); in Mitochondrial Matrix
19. L-Proline => D-Proline; in Cytosol
20. D-Proline + Water + Oxygen => 1-Pyrroline-2-carboxylic acid + Hydrogen peroxide + Ammonia; enzyme: D-amino-acid oxidase (Dao); EC 1.4.3.3; in Lysosome
21. Adenosine triphosphate + tRNA(Pro) + L-Proline => Adenosine monophosphate + L-Prolyl-tRNA(Pro) + Pyrophosphate; enzyme: Bifunctional glutamate/proline--tRNA ligase (Eprs1); in Cytoplasm
22. Oxygen + Oxoglutaric acid + L-Proline => 4-Hydroxyproline + Carbon dioxide + Succinic acid; enzyme: Prolyl 4-hydroxylase (P4ha3); EC 1.14.11.2; in Cytoplasm
23. 4-Hydroxyproline + NAD => NADH + Pyrroline hydroxycarboxylic acid; enzyme: Pyrroline-5-carboxylate reductase 2 (Pycr2); EC 1.5.1.2; in Cytoplasm
24. NAD + Water + Pyrroline hydroxycarboxylic acid => 4-Hydroxy-L-glutamic acid + NADPH; enzyme: Delta-1-pyrroline-5-carboxylate dehydrogenase, mitochondrial (Aldh4a1); EC 1.2.1.88; in Mitochondrion
25. 4-Hydroxy-L-glutamic acid <=> L-4-Hydroxyglutamate semialdehyde; enzyme: Proline dehydrogenase 1, mitochondrial (Prodh); EC 1.5.5.2; in Mitochondrion
26. NAD + 4-Hydroxy-L-glutamic acid + Water => NADPH + L-4-Hydroxyglutamate semialdehyde; enzyme: Delta-1-pyrroline-5-carboxylate dehydrogenase, mitochondrial (Aldh4a1); EC 1.2.1.88; in Mitochondrion
27. Oxalacetic acid + 4-Hydroxy-L-glutamic acid => L-Aspartic acid + 4-Hydroxy-2-oxoglutaric acid; enzyme: Aspartate aminotransferase, cytoplasmic (Got1); in Cytosol
28. Pyrroline hydroxycarboxylic acid <=> L-4-Hydroxyglutamate semialdehyde; spontaneous; in Mitochondrion
29. Water + 4-Hydroxyproline + Oxygen => 1-Pyrroline-4-hydroxy-2-carboxylate + Hydrogen peroxide + Ammonia; enzyme: D-amino-acid oxidase (Dao); EC 1.4.3.3; in Lysosome
30. 4-Hydroxyproline <=> Pyrroline hydroxycarboxylic acid; enzyme: Proline dehydrogenase 1, mitochondrial (Prodh); EC 1.5.5.2; in Mitochondrial Matrix

## Linked pathways
D-Arginine and D-Ornithine Metabolism (SMP0000036) via Ornithine, L-Arginine; Alanine Metabolism (SMP0000055) via L-Aspartic acid; Citric Acid Cycle (SMP0000057) via Fumaric acid

## References
PMID 953199, PMID 1708740, PMID 15489334, PMID 21183079, PMID 16141072, PMID 19468303, PMID 1711373, PMID 1286668, PMID 10192398